7,8-dihydroneopterin triphosphate biosynthesis in Lentibacillus cibarius

Class: Cofactor biosynthesis. Proteins placed by automatic annotation (unreviewed entries).

Sub-pathway: 7,8-dihydroneopterin triphosphate from GTP
Step 1 of 1: GTP cyclohydrolase I (EC 3.5.4.16). Genes: folE (FH966_09600, A0A549YJ65)
  GTP + H2O = 7,8-dihydroneopterin 3'-triphosphate + formate + H(+) [RHEA:17473]
